Protein translocation > nucleus > nucleocytoplasmic transport > RanGDP-specific nuclear import factor (NTF2)
Lotus japonicus, MapMan bin assignment (PLAZA 5.0)

Identifier: 23.5.1.6
Parent bin: Protein translocation > nucleus > nucleocytoplasmic transport

Genes assigned to this bin (2):
- Lj4g0003142
- Lj6g0015522
